Glycogen biosynthesis in Melopsittacus undulatus

Class: Glycan biosynthesis. Proteins placed by automatic annotation (unreviewed entries).

Member: glycogen(starch) synthase (EC 2.4.1.11). Genes: LOC101881142 (A0A8C6J6H9)
  [(1->4)-alpha-D-glucosyl](n) + UDP-alpha-D-glucose = [(1->4)-alpha-D-glucosyl](n+1) + UDP + H(+) [RHEA:18549]
Member: UTP--glucose-1-phosphate uridylyltransferase (EC 2.7.7.9). Genes: LOC101876494 (A0A8C6J5E9)
  alpha-D-glucose 1-phosphate + UTP + H(+) = UDP-alpha-D-glucose + diphosphate [RHEA:19889]
